Siroheme biosynthesis in Candidatus Pseudoramibacter fermentans

Class: Porphyrin-containing compound metabolism. Proteins placed by automatic annotation (unreviewed entries).

Sub-pathway: sirohydrochlorin from precorrin-2
Step 1 of 1: precorrin-2 dehydrogenase (EC 1.3.1.76). Genes: FRC53_08505 (A0A6L5GT65)
  precorrin-2 + NAD(+) = sirohydrochlorin + NADH + 2 H(+) [RHEA:15613]
